MapMan bin: Lipid metabolism > fatty acid biosynthesis > acetyl-CoA generation > plastidial pyruvate dehydrogenase complex > dihydrolipoamide dehydrogenase component E3
Species: Prasinoderma coloniale
Database: MapMan bin assignment (PLAZA 5.0)
Identifier: 5.1.2.2.3
Parent bin: Lipid metabolism > fatty acid biosynthesis > acetyl-CoA generation > plastidial pyruvate dehydrogenase complex

Genes assigned to this bin (1):
- PRCOL_00002012
